Organism: Marchantia polymorpha
Source: MapMan bin assignment (PLAZA 5.0)

Component IDM2/IDM3 (1):
Mapoly0074s0062

Transposon-derived factor HDP1 (1):
Mapoly0015s0081

MapMan bin: Chromatin organisation > DNA methylation > ROS1-mediated DNA demethylation > ROS1-recruitment complex
Identifier: 12.5.3.2
Parent bin: Chromatin organisation > DNA methylation > ROS1-mediated DNA demethylation
Child terms with annotated genes: Chromatin organisation > DNA methylation > ROS1-mediated DNA demethylation > ROS1-recruitment complex > component IDM2/IDM3 (1); Chromatin organisation > DNA methylation > ROS1-mediated DNA demethylation > ROS1-recruitment complex > transposon-derived factor HDP1 (1)
